Phosphatidylethanolamine biosynthesis in Acidovorax soli

Class: Phospholipid metabolism. Proteins placed by automatic annotation (unreviewed entries).

Sub-pathway: phosphatidylethanolamine from CDP-diacylglycerol
Step 2 of 2: phosphatidylserine decarboxylase (EC 4.1.1.65). Genes: psd (SAMN05421875_10928, A0A1H3ZZF9), psd (HNP48_005843, A0A7X0PJN4)
  a 1,2-diacyl-sn-glycero-3-phospho-L-serine + H(+) = a 1,2-diacyl-sn-glycero-3-phosphoethanolamine + CO2 [RHEA:20828]
